A KEGG organism pathway
Organism: Tenericutes bacterium MZ-XQ (Prokaryotes > Bacteria > Mycoplasmatota > unclassified Tenericutes)
The steps and any description are KEGG's general ones. This genome's genes are matched to them by orthology.

[Reaction sequence 1]
(1) Acetyl-[acyl-carrier protein] + Malonyl-[acyl-carrier protein] => Acetoacetyl-[acp]. Acetyl-[acyl-carrier protein] + Malonyl-[acyl-carrier protein] <=> Acetoacetyl-[acp] + CO2 + Acyl-carrier protein (R04355, EC 2.3.1.179). Catalysed by 3-oxoacyl-[acyl-carrier-protein] synthase II: BK011_03420.
(2) Acetoacetyl-[acp] <=> (3R)-3-Hydroxybutanoyl-[acyl-carrier protein]. (3R)-3-Hydroxybutanoyl-[acyl-carrier protein] + NADP+ <=> Acetoacetyl-[acp] + NADPH + H+ (R04533, EC 1.1.1.100). Catalysed by 3-oxoacyl-[acyl-carrier protein] reductase: BK011_03425, BK011_05250.
(3) (3R)-3-Hydroxybutanoyl-[acyl-carrier protein] <=> But-2-enoyl-[acyl-carrier protein]. (3R)-3-Hydroxybutanoyl-[acyl-carrier protein] <=> But-2-enoyl-[acyl-carrier protein] + H2O (R04428, EC 4.2.1.59). Catalysed by 3-hydroxyacyl-[acyl-carrier-protein] dehydratase: BK011_03415.
(4) But-2-enoyl-[acyl-carrier protein] <=> Butyryl-[acp]. Butyryl-[acp] + NAD+ <=> But-2-enoyl-[acyl-carrier protein] + NADH + H+ (R04429, EC 1.3.1.9). Catalysed by enoyl-[acyl-carrier protein] reductase / trans-2-enoyl-CoA reductase (NAD+): BK011_02960; enoyl-[acyl-carrier protein] reductase II: BK011_03435.
(5) Butyryl-[acp] + Malonyl-[acyl-carrier protein] => 3-Oxohexanoyl-[acp]. Butyryl-[acp] + Malonyl-[acyl-carrier protein] <=> 3-Oxohexanoyl-[acp] + CO2 + Acyl-carrier protein (R04952, EC 2.3.1.179). Catalysed by 3-oxoacyl-[acyl-carrier-protein] synthase II: BK011_03420.
(6) 3-Oxohexanoyl-[acp] <=> (3R)-3-Hydroxyhexanoyl-[acyl-carrier protein]. (3R)-3-Hydroxyhexanoyl-[acyl-carrier protein] + NADP+ <=> 3-Oxohexanoyl-[acp] + NADPH + H+ (R04953, EC 1.1.1.100). Catalysed by 3-oxoacyl-[acyl-carrier protein] reductase: BK011_03425, BK011_05250.
(7) (3R)-3-Hydroxyhexanoyl-[acyl-carrier protein] <=> trans-Hex-2-enoyl-[acp]. (3R)-3-Hydroxyhexanoyl-[acyl-carrier protein] <=> trans-Hex-2-enoyl-[acp] + H2O (R04954, EC 4.2.1.59). Catalysed by 3-hydroxyacyl-[acyl-carrier-protein] dehydratase: BK011_03415.
(8) trans-Hex-2-enoyl-[acp] <=> Hexanoyl-[acp]. Hexanoyl-[acp] + NAD+ <=> trans-Hex-2-enoyl-[acp] + NADH + H+ (R04955, EC 1.3.1.9). Catalysed by enoyl-[acyl-carrier protein] reductase / trans-2-enoyl-CoA reductase (NAD+): BK011_02960; enoyl-[acyl-carrier protein] reductase II: BK011_03435.
(9) Hexanoyl-[acp] + Malonyl-[acyl-carrier protein] => 3-Oxooctanoyl-[acp]. Hexanoyl-[acp] + Malonyl-[acyl-carrier protein] <=> 3-Oxooctanoyl-[acp] + CO2 + Acyl-carrier protein (R04957, EC 2.3.1.179). Catalysed by 3-oxoacyl-[acyl-carrier-protein] synthase II: BK011_03420.
(10) 3-Oxooctanoyl-[acp] <=> (3R)-3-Hydroxyoctanoyl-[acyl-carrier protein]. (3R)-3-Hydroxyoctanoyl-[acyl-carrier protein] + NADP+ <=> 3-Oxooctanoyl-[acp] + NADPH + H+ (R04536, EC 1.1.1.100). Catalysed by 3-oxoacyl-[acyl-carrier protein] reductase: BK011_03425, BK011_05250.
(11) (3R)-3-Hydroxyoctanoyl-[acyl-carrier protein] <=> trans-Oct-2-enoyl-[acp]. (3R)-3-Hydroxyoctanoyl-[acyl-carrier protein] <=> trans-Oct-2-enoyl-[acp] + H2O (R04537, EC 4.2.1.59). Catalysed by 3-hydroxyacyl-[acyl-carrier-protein] dehydratase: BK011_03415.
(12) trans-Oct-2-enoyl-[acp] <=> Octanoyl-[acp]. Octanoyl-[acp] + NAD+ <=> trans-Oct-2-enoyl-[acp] + NADH + H+ (R04958, EC 1.3.1.9). Catalysed by enoyl-[acyl-carrier protein] reductase / trans-2-enoyl-CoA reductase (NAD+): BK011_02960; enoyl-[acyl-carrier protein] reductase II: BK011_03435.
(13) Octanoyl-[acp] + Malonyl-[acyl-carrier protein] => 3-Oxodecanoyl-[acp]. Octanoyl-[acp] + Malonyl-[acyl-carrier protein] <=> 3-Oxodecanoyl-[acp] + CO2 + Acyl-carrier protein (R04960, EC 2.3.1.179). Catalysed by 3-oxoacyl-[acyl-carrier-protein] synthase II: BK011_03420.
(14) 3-Oxodecanoyl-[acp] <=> (3R)-3-Hydroxydecanoyl-[acyl-carrier protein]. (3R)-3-Hydroxydecanoyl-[acyl-carrier protein] + NADP+ <=> 3-Oxodecanoyl-[acp] + NADPH (R04534, EC 1.1.1.100). Catalysed by 3-oxoacyl-[acyl-carrier protein] reductase: BK011_03425, BK011_05250.
(15) (3R)-3-Hydroxydecanoyl-[acyl-carrier protein] <=> trans-Dec-2-enoyl-[acp]. (3R)-3-Hydroxydecanoyl-[acyl-carrier protein] <=> trans-Dec-2-enoyl-[acp] + H2O (R04535, EC 4.2.1.59). Catalysed by 3-hydroxyacyl-[acyl-carrier-protein] dehydratase: BK011_03415.
(16) trans-Dec-2-enoyl-[acp] <=> Decanoyl-[acp]. Decanoyl-[acp] + NAD+ <=> trans-Dec-2-enoyl-[acp] + NADH + H+ (R04961, EC 1.3.1.9). Catalysed by enoyl-[acyl-carrier protein] reductase / trans-2-enoyl-CoA reductase (NAD+): BK011_02960; enoyl-[acyl-carrier protein] reductase II: BK011_03435.
(17) Decanoyl-[acp] + Malonyl-[acyl-carrier protein] => 3-Oxododecanoyl-[acp]. Decanoyl-[acp] + Malonyl-[acyl-carrier protein] <=> 3-Oxododecanoyl-[acp] + CO2 + Acyl-carrier protein (R04963, EC 2.3.1.179). Catalysed by 3-oxoacyl-[acyl-carrier-protein] synthase II: BK011_03420.
(18) 3-Oxododecanoyl-[acp] <=> (3R)-3-Hydroxydodecanoyl-[acyl-carrier protein]. (3R)-3-Hydroxydodecanoyl-[acyl-carrier protein] + NADP+ <=> 3-Oxododecanoyl-[acp] + NADPH + H+ (R04964, EC 1.1.1.100). Catalysed by 3-oxoacyl-[acyl-carrier protein] reductase: BK011_03425, BK011_05250.
(19) (3R)-3-Hydroxydodecanoyl-[acyl-carrier protein] <=> trans-Dodec-2-enoyl-[acp]. (3R)-3-Hydroxydodecanoyl-[acyl-carrier protein] <=> trans-Dodec-2-enoyl-[acp] + H2O (R04965, EC 4.2.1.59). Catalysed by 3-hydroxyacyl-[acyl-carrier-protein] dehydratase: BK011_03415.
(20) trans-Dodec-2-enoyl-[acp] <=> Dodecanoyl-[acyl-carrier protein]. Dodecanoyl-[acyl-carrier protein] + NAD+ <=> trans-Dodec-2-enoyl-[acp] + NADH + H+ (R04724, EC 1.3.1.9). Catalysed by enoyl-[acyl-carrier protein] reductase / trans-2-enoyl-CoA reductase (NAD+): BK011_02960; enoyl-[acyl-carrier protein] reductase II: BK011_03435.
(21) Dodecanoyl-[acyl-carrier protein] + Malonyl-[acyl-carrier protein] => 3-Oxotetradecanoyl-[acp]. Dodecanoyl-[acyl-carrier protein] + Malonyl-[acyl-carrier protein] <=> 3-Oxotetradecanoyl-[acp] + CO2 + Acyl-carrier protein (R04726, EC 2.3.1.179). Catalysed by 3-oxoacyl-[acyl-carrier-protein] synthase II: BK011_03420.
(22) 3-Oxotetradecanoyl-[acp] <=> (3R)-3-Hydroxytetradecanoyl-[acyl-carrier protein]. (3R)-3-Hydroxytetradecanoyl-[acyl-carrier protein] + NADP+ <=> 3-Oxotetradecanoyl-[acp] + NADPH + H+ (R04566, EC 1.1.1.100). Catalysed by 3-oxoacyl-[acyl-carrier protein] reductase: BK011_03425, BK011_05250.
(23) (3R)-3-Hydroxytetradecanoyl-[acyl-carrier protein] <=> trans-Tetradec-2-enoyl-[acp]. (3R)-3-Hydroxytetradecanoyl-[acyl-carrier protein] <=> trans-Tetradec-2-enoyl-[acp] + H2O (R04568, EC 4.2.1.59). Catalysed by 3-hydroxyacyl-[acyl-carrier-protein] dehydratase: BK011_03415.
(24) trans-Tetradec-2-enoyl-[acp] <=> Tetradecanoyl-[acp]. Tetradecanoyl-[acp] + NAD+ <=> trans-Tetradec-2-enoyl-[acp] + NADH + H+ (R04966, EC 1.3.1.9). Catalysed by enoyl-[acyl-carrier protein] reductase / trans-2-enoyl-CoA reductase (NAD+): BK011_02960; enoyl-[acyl-carrier protein] reductase II: BK011_03435.
(25) Tetradecanoyl-[acp] + Malonyl-[acyl-carrier protein] => 3-Oxohexadecanoyl-[acp]. Tetradecanoyl-[acp] + Malonyl-[acyl-carrier protein] <=> 3-Oxohexadecanoyl-[acp] + CO2 + Acyl-carrier protein (R04968, EC 2.3.1.179). Catalysed by 3-oxoacyl-[acyl-carrier-protein] synthase II: BK011_03420.
(26) 3-Oxohexadecanoyl-[acp] <=> (3R)-3-Hydroxypalmitoyl-[acyl-carrier protein]. (3R)-3-Hydroxypalmitoyl-[acyl-carrier protein] + NADP+ <=> 3-Oxohexadecanoyl-[acp] + NADPH + H+ (R04543, EC 1.1.1.100). Catalysed by 3-oxoacyl-[acyl-carrier protein] reductase: BK011_03425, BK011_05250.
(27) (3R)-3-Hydroxypalmitoyl-[acyl-carrier protein] <=> trans-Hexadec-2-enoyl-[acp]. (3R)-3-Hydroxypalmitoyl-[acyl-carrier protein] <=> trans-Hexadec-2-enoyl-[acp] + H2O (R04544, EC 4.2.1.59). Catalysed by 3-hydroxyacyl-[acyl-carrier-protein] dehydratase: BK011_03415.
(28) trans-Hexadec-2-enoyl-[acp] <=> Hexadecanoyl-[acp]. Hexadecanoyl-[acp] + NAD+ <=> trans-Hexadec-2-enoyl-[acp] + NADH + H+ (R04969, EC 1.3.1.9). Catalysed by enoyl-[acyl-carrier protein] reductase / trans-2-enoyl-CoA reductase (NAD+): BK011_02960; enoyl-[acyl-carrier protein] reductase II: BK011_03435.

[Reaction sequence 2 (genes listed for only part of it)]
(1) Acetyl-CoA <=> Malonyl-CoA. ATP + Acetyl-CoA + HCO3- <=> ADP + Orthophosphate + Malonyl-CoA (R00742, EC 6.4.1.2). Catalysed by acetyl-CoA carboxylase, biotin carboxylase subunit: BK011_03455; acetyl-CoA carboxylase carboxyl transferase subunit alpha: BK011_03445; acetyl-CoA carboxylase carboxyl transferase subunit beta: BK011_03450; acetyl-CoA carboxylase biotin carboxyl carrier protein: BK011_03460.
(2) Malonyl-CoA => Malonyl-[acyl-carrier protein]. Malonyl-CoA + Acyl-carrier protein <=> CoA + Malonyl-[acyl-carrier protein] (R01626, EC 2.3.1.39). Catalysed by [acyl-carrier-protein] S-malonyltransferase: BK011_03430.
(3) From the substrate of step 1: Acetyl-CoA => Acetyl-[acyl-carrier protein]. Reaction R01624. No gene is listed for this step.
(4) Acetyl-[acyl-carrier protein] + Malonyl-[acyl-carrier protein] => Acetoacetyl-[acp]. Reaction R04355 (BK011_03420), as in step 1 of reaction sequence 1.
- Alternative to steps 3-4: Acetyl-CoA + Malonyl-[acyl-carrier protein] => Acetoacetyl-[acp]. Acetyl-CoA + Malonyl-[acyl-carrier protein] <=> Acetoacetyl-[acp] + CoA + CO2 (R10707, EC 2.3.1.180). Catalysed by 3-oxoacyl-[acyl-carrier-protein] synthase III: BK011_03440, BK011_05255.

[Further reactions]
- Acyl-[acyl-carrier protein] + Malonyl-[acyl-carrier protein] => 3-Oxoacyl-[acyl-carrier protein]. Acyl-[acyl-carrier protein] + Malonyl-[acyl-carrier protein] <=> 3-Oxoacyl-[acyl-carrier protein] + CO2 + Acyl-carrier protein (R02768, EC 2.3.1.179). Catalysed by 3-oxoacyl-[acyl-carrier-protein] synthase II: BK011_03420.
- 3-Oxoacyl-[acyl-carrier protein] <=> (3R)-3-Hydroxyacyl-[acyl-carrier protein]. (3R)-3-Hydroxyacyl-[acyl-carrier protein] + NADP+ <=> 3-Oxoacyl-[acyl-carrier protein] + NADPH + H+ (R02767, EC 1.1.1.100). Catalysed by 3-oxoacyl-[acyl-carrier protein] reductase: BK011_03425, BK011_05250.
- (3R)-3-Hydroxyacyl-[acyl-carrier protein] <=> trans-2,3-Dehydroacyl-[acyl-carrier protein]. (3R)-3-Hydroxyacyl-[acyl-carrier protein] <=> trans-2,3-Dehydroacyl-[acyl-carrier protein] + H2O (R10208, EC 4.2.1.59). Catalysed by 3-hydroxyacyl-[acyl-carrier-protein] dehydratase: BK011_03415.
- trans-2,3-Dehydroacyl-[acyl-carrier protein] <=> Acyl-[acyl-carrier protein]. Acyl-[acyl-carrier protein] + NAD+ <=> trans-2,3-Dehydroacyl-[acyl-carrier protein] + NADH + H+ (R01403, EC 1.3.1.9). Catalysed by enoyl-[acyl-carrier protein] reductase / trans-2-enoyl-CoA reductase (NAD+): BK011_02960; enoyl-[acyl-carrier protein] reductase II: BK011_03435.
- Hexadecanoyl-[acp] + Malonyl-[acyl-carrier protein] => 3-Oxostearoyl-[acp]. Hexadecanoyl-[acp] + Malonyl-[acyl-carrier protein] <=> 3-Oxostearoyl-[acp] + Acyl-carrier protein + CO2 (R07762, EC 2.3.1.179). Catalysed by 3-oxoacyl-[acyl-carrier-protein] synthase II: BK011_03420.
- 3-Oxostearoyl-[acp] <=> (3R)-3-Hydroxyoctadecanoyl-[acyl-carrier protein]. 3-Oxostearoyl-[acp] + NADPH + H+ <=> (3R)-3-Hydroxyoctadecanoyl-[acyl-carrier protein] + NADP+ (R07763, EC 1.1.1.100). Catalysed by 3-oxoacyl-[acyl-carrier protein] reductase: BK011_03425, BK011_05250.
- (3R)-3-Hydroxyoctadecanoyl-[acyl-carrier protein] <=> (2E)-Octadecenoyl-[acp]. (3R)-3-Hydroxyoctadecanoyl-[acyl-carrier protein] <=> (2E)-Octadecenoyl-[acp] + H2O (R07764, EC 2.3.1.-, 4.2.1.-). Catalysed by 3-hydroxyacyl-[acyl-carrier-protein] dehydratase: BK011_03415.
- (2E)-Octadecenoyl-[acp] <=> Octadecanoyl-[acyl-carrier protein]. (2E)-Octadecenoyl-[acp] + NADH + H+ <=> Octadecanoyl-[acyl-carrier protein] + NAD+ (R07765, EC 1.3.1.9). Catalysed by enoyl-[acyl-carrier protein] reductase II: BK011_03435.

[Other genes on the map]
- BK011_07360: acyl carrier protein [K02078]

Name of this pathway: Fatty acid biosynthesis - Tenericutes bacterium MZ-XQ
KEGG pathway tbz00061
Class: Metabolism > Lipid metabolism

[Modules complete in this genome]
- Fatty acid biosynthesis, initiation (M00082)
- Fatty acid biosynthesis, elongation (M00083)
